Alginate biosynthesis in Kineobactrum sediminis

Class: Glycan biosynthesis. Proteins placed by automatic annotation (unreviewed entries).

Other members. Genes: CWI75_05200 (A0A2N5Y5T8), CWI75_05195 (A0A2N5Y5U1)
